A KEGG organism pathway
Organism: Remersonia thermophila (Eukaryotes > Fungi > Ascomycetes > Sordariomycetes)
Genes are placed on KEGG's reference pathway by orthology. The organism may not use every step.

## Reaction sequence 1 (genes listed for only part of it)
1. GTP => 2,5-Diamino-6-(5-phospho-D-ribosylamino)pyrimidin-4(3H)-one. GTP + 4 H2O <=> Formate + 2,5-Diamino-6-(5-phospho-D-ribosylamino)pyrimidin-4(3H)-one + 2 Orthophosphate (R00425, EC 3.5.4.25). Catalysed by GTP cyclohydrolase II: VTJ83DRAFT_4093 (98125188).
2. 2,5-Diamino-6-(5-phospho-D-ribosylamino)pyrimidin-4(3H)-one => 2,5-Diamino-6-(5-phospho-D-ribitylamino)pyrimidin-4(3H)-one. 2,5-Diamino-6-(5-phospho-D-ribosylamino)pyrimidin-4(3H)-one + NADH + H+ <=> 2,5-Diamino-6-(5-phospho-D-ribitylamino)pyrimidin-4(3H)-one + NAD+ (R09375, EC 1.1.1.302). Catalysed by 2,5-diamino-6-(ribosylamino)-4(3H)-pyrimidinone 5'-phosphate reductase: VTJ83DRAFT_4940 (98126129). Alternatively: 2,5-Diamino-6-(5-phospho-D-ribosylamino)pyrimidin-4(3H)-one + NADPH + H+ <=> 2,5-Diamino-6-(5-phospho-D-ribitylamino)pyrimidin-4(3H)-one + NADP+ (R09376, EC 1.1.1.302). Catalysed by 2,5-diamino-6-(ribosylamino)-4(3H)-pyrimidinone 5'-phosphate reductase: VTJ83DRAFT_4940.
3. 2,5-Diamino-6-(5-phospho-D-ribitylamino)pyrimidin-4(3H)-one => 5-Amino-6-(5'-phospho-D-ribitylamino)uracil. Reaction R09377. No gene is listed for this step.
4. 5-Amino-6-(5'-phospho-D-ribitylamino)uracil => 5-Amino-6-(1-D-ribitylamino)uracil. Reaction R07280. No gene is listed for this step.
5. New starting compound: D-Ribulose 5-phosphate => L-3,4-Dihydroxybutan-2-one 4-phosphate. D-Ribulose 5-phosphate <=> L-3,4-Dihydroxybutan-2-one 4-phosphate + Formate (R07281, EC 4.1.99.12). Catalysed by 3,4-dihydroxy 2-butanone 4-phosphate synthase: VTJ83DRAFT_7282 (98128731).
6. 5-Amino-6-(1-D-ribitylamino)uracil + L-3,4-Dihydroxybutan-2-one 4-phosphate => 6,7-Dimethyl-8-(D-ribityl)lumazine. 5-Amino-6-(1-D-ribitylamino)uracil + L-3,4-Dihydroxybutan-2-one 4-phosphate <=> 6,7-Dimethyl-8-(D-ribityl)lumazine + 2 H2O + Orthophosphate (R04457, EC 2.5.1.78). Catalysed by 6,7-dimethyl-8-ribityllumazine synthase: VTJ83DRAFT_2069 (98122942).
7. 6,7-Dimethyl-8-(D-ribityl)lumazine => Riboflavin. 2 6,7-Dimethyl-8-(D-ribityl)lumazine <=> Riboflavin + 5-Amino-6-(1-D-ribitylamino)uracil (R00066, EC 2.5.1.9). Catalysed by riboflavin synthase: VTJ83DRAFT_2347 (98123251).
8. Riboflavin => FMN. ATP + Riboflavin <=> ADP + FMN (R00549, EC 2.7.1.26). Catalysed by riboflavin kinase: VTJ83DRAFT_7306 (98128758).
9. FMN => FAD. ATP + FMN <=> Diphosphate + FAD (R00161, EC 2.7.7.2). Catalysed by FAD synthetase: VTJ83DRAFT_1324 (98122115).

## Further reactions
FMN => Riboflavin. FMN + H2O <=> Riboflavin + Orthophosphate (R00548, EC 3.1.3.2). Catalysed by acid phosphatase: VTJ83DRAFT_1175 (98121949).
Dimethylallyl diphosphate => Dimethylallyl phosphate. Dimethylallyl diphosphate + H2O <=> Dimethylallyl phosphate + Orthophosphate (R12896, EC 3.6.1.-). Catalysed by ADP-ribose diphosphatase: VTJ83DRAFT_2741 (98123689), VTJ83DRAFT_3693 (98124743).

This pathway is Riboflavin metabolism - Remersonia thermophila.
KEGG pathway rthe00740
Class: Metabolism > Metabolism of cofactors and vitamins
